One subsystem of EMBL GEMs Celeribacter ethanolicus NH195, a genome-scale metabolic model of Celeribacter ethanolicus NH195: 3 reactions and 2 genes.
The model file names no subsystems; reactions are grouped by the subsystem or pathway that their identifiers have in BiGG, VMH, KEGG or MetaCyc, so a group may be only a fragment of its pathway.

reaction | equation | compartment | EC | gene rule | PMID
B-ketoacyl synthetase (octadecanoate) | Acetyl-CoA + 23 H+ + 8 Malonyl-CoA + 16 NADPH -> 8 CO2 + 9 CoA + 7 H2O + 16 NADP+ + Octadecanoate (n-C18:0) | cytosol | 2.3.1.41 | WP_066701647.1 and WP_066709582.1 | -
B-ketoacyl synthetase (n-C18:1) | Acetyl-CoA + 22 H+ + 8 Malonyl-CoA + 15 NADPH -> 8 CO2 + 9 CoA + 7 H2O + 15 NADP+ + Octadecenoate (n-C18:1) | cytosol | - | WP_066701647.1 and WP_066709582.1 | -
B-ketoacyl synthetase (n-C16:1) | Acetyl-CoA + 19 H+ + 7 Malonyl-CoA + 13 NADPH -> 7 CO2 + 8 CoA + 6 H2O + Hexadecenoate (n-C16:1) + 13 NADP+ | cytosol | - | WP_066701647.1 and WP_066709582.1 | -

Subsystem: Fatty acid synthesis